Clusters of the STRING functional association network
Organism: Citrus x clementina

Mixed, incl. SNARE interactions in vesicular transport, and Dsl1/NZR complex: V4RYB0_9ROSI, V4S346_9ROSI, V4S4B6_9ROSI, V4S8Z4_9ROSI, V4SDW0_9ROSI, V4SY72_9ROSI, V4T1K9_9ROSI, V4T785_9ROSI, V4T8X2_9ROSI, V4TBJ9_9ROSI, V4TK58_9ROSI, V4TSQ4_9ROSI, V4TUE0_9ROSI, V4TUT6_9ROSI, V4TVD3_9ROSI, V4TXM1_9ROSI, V4U140_9ROSI, V4U5P2_9ROSI, V4U7F4_9ROSI, V4U7P5_9ROSI, V4U8L5_9ROSI, V4U8X7_9ROSI, V4U9N0_9ROSI, V4U9T8_9ROSI, V4UC83_9ROSI, V4UCQ0_9ROSI, V4UCY3_9ROSI, V4UHW7_9ROSI, V4UL39_9ROSI, V4UN29_9ROSI, V4V0I2_9ROSI, V4V9E8_9ROSI, V4VMU8_9ROSI
Intra-Golgi traffic, and BET1, SNARE domain: V4S346_9ROSI, V4S8Z4_9ROSI, V4SDW0_9ROSI, V4T785_9ROSI, V4T8X2_9ROSI, V4TBJ9_9ROSI, V4TSQ4_9ROSI, V4TUE0_9ROSI, V4TUT6_9ROSI, V4TXM1_9ROSI, V4U7F4_9ROSI, V4U7P5_9ROSI, V4U8L5_9ROSI, V4U8X7_9ROSI, V4U9N0_9ROSI, V4UC83_9ROSI, V4UCY3_9ROSI, V4UHW7_9ROSI, V4UL39_9ROSI, V4UN29_9ROSI
Intra-Golgi traffic, and BET1, SNARE domain: V4S346_9ROSI, V4S8Z4_9ROSI, V4SDW0_9ROSI, V4T785_9ROSI, V4T8X2_9ROSI, V4TBJ9_9ROSI, V4TUE0_9ROSI, V4TUT6_9ROSI, V4U8L5_9ROSI, V4U8X7_9ROSI, V4UC83_9ROSI, V4UCY3_9ROSI, V4UHW7_9ROSI, V4UL39_9ROSI, V4UN29_9ROSI
Mixed, incl. Golgi SNAP receptor complex, subunit 1, and BET1, SNARE domain: V4TBJ9_9ROSI, V4TUE0_9ROSI, V4TUT6_9ROSI, V4U8L5_9ROSI, V4UC83_9ROSI, V4UL39_9ROSI, V4UN29_9ROSI
Preribosome, large subunit precursor, and Ribosomal large subunit biogenesis: V4RJJ3_9ROSI, V4RLC6_9ROSI, V4RQ40_9ROSI, V4RRP5_9ROSI, V4RT77_9ROSI, V4S0U1_9ROSI, V4S3V2_9ROSI, V4S7Y4_9ROSI, V4S885_9ROSI, V4S8P3_9ROSI, V4SAF9_9ROSI, V4SMN0_9ROSI, V4SNV2_9ROSI, V4SQJ4_9ROSI, V4SRI4_9ROSI, V4SRN0_9ROSI, V4SVZ5_9ROSI, V4T1D5_9ROSI, V4T354_9ROSI, V4T3B1_9ROSI, V4T789_9ROSI, V4TA74_9ROSI, V4TC65_9ROSI, V4TDW9_9ROSI, V4TFJ2_9ROSI, V4TH30_9ROSI, V4TH73_9ROSI, V4TMP0_9ROSI, V4TPL5_9ROSI, V4TTT8_9ROSI, V4TVI0_9ROSI, V4TYQ5_9ROSI, V4TZW1_9ROSI, V4U0F9_9ROSI, V4U373_9ROSI, V4U3X8_9ROSI, V4U522_9ROSI, V4UP58_9ROSI, V4URQ9_9ROSI, V4UTH3_9ROSI, V4V9E0_9ROSI, V4VC43_9ROSI, V4W013_9ROSI, V4W1Q2_9ROSI, V4WF21_9ROSI, V4WGP9_9ROSI, V4WI81_9ROSI
Mixed, incl. Dsl1/NZR complex, and Membrane fusion protein Use1: V4RYB0_9ROSI, V4S4B6_9ROSI, V4SY72_9ROSI, V4T1K9_9ROSI, V4TK58_9ROSI, V4TVD3_9ROSI, V4U140_9ROSI, V4U5P2_9ROSI, V4U9T8_9ROSI, V4V0I2_9ROSI, V4V9E8_9ROSI, V4VMU8_9ROSI
Dsl1/NZR complex, and Spindle checkpoint signaling: V4SY72_9ROSI, V4T1K9_9ROSI, V4TVD3_9ROSI, V4U9T8_9ROSI, V4V0I2_9ROSI
Preribosome, large subunit precursor, and Ribosomal large subunit biogenesis: V4RJJ3_9ROSI, V4RLC6_9ROSI, V4RQ40_9ROSI, V4RRP5_9ROSI, V4RT77_9ROSI, V4S0U1_9ROSI, V4S3V2_9ROSI, V4S7Y4_9ROSI, V4S885_9ROSI, V4S8P3_9ROSI, V4SAF9_9ROSI, V4SNV2_9ROSI, V4SQJ4_9ROSI, V4SRI4_9ROSI, V4SRN0_9ROSI, V4SVZ5_9ROSI, V4T1D5_9ROSI, V4T354_9ROSI, V4T3B1_9ROSI, V4TA74_9ROSI, V4TC65_9ROSI, V4TDW9_9ROSI, V4TFJ2_9ROSI, V4TH73_9ROSI, V4TMP0_9ROSI, V4TTT8_9ROSI, V4TVI0_9ROSI, V4TYQ5_9ROSI, V4TZW1_9ROSI, V4U0F9_9ROSI, V4U373_9ROSI, V4U3X8_9ROSI, V4U522_9ROSI, V4UP58_9ROSI, V4URQ9_9ROSI, V4UTH3_9ROSI, V4VC43_9ROSI, V4W013_9ROSI, V4W1Q2_9ROSI, V4WF21_9ROSI, V4WGP9_9ROSI, V4WI81_9ROSI
Membrane fusion protein Use1, and SNARE-complex protein Syntaxin-18 N-terminus: V4RYB0_9ROSI, V4S4B6_9ROSI, V4TK58_9ROSI, V4U140_9ROSI, V4V9E8_9ROSI, V4VMU8_9ROSI
Mixed, incl. Preribosome, large subunit precursor, and NOG1, N-terminal helical domain: V4RJJ3_9ROSI, V4RLC6_9ROSI, V4RQ40_9ROSI, V4RRP5_9ROSI, V4RT77_9ROSI, V4S0U1_9ROSI, V4S3V2_9ROSI, V4S7Y4_9ROSI, V4S8P3_9ROSI, V4SAF9_9ROSI, V4SNV2_9ROSI, V4SRI4_9ROSI, V4SRN0_9ROSI, V4SVZ5_9ROSI, V4T1D5_9ROSI, V4T3B1_9ROSI, V4TC65_9ROSI, V4TDW9_9ROSI, V4TH73_9ROSI, V4TMP0_9ROSI, V4TVI0_9ROSI, V4TYQ5_9ROSI, V4TZW1_9ROSI, V4U3X8_9ROSI, V4U522_9ROSI, V4UP58_9ROSI, V4URQ9_9ROSI, V4UTH3_9ROSI, V4VC43_9ROSI, V4W013_9ROSI, V4W1Q2_9ROSI, V4WF21_9ROSI, V4WI81_9ROSI
Mixed, incl. Preribosome, large subunit precursor, and Nucleolar GTP-binding protein 1, Rossman-fold domain: V4RJJ3_9ROSI, V4RLC6_9ROSI, V4RQ40_9ROSI, V4RRP5_9ROSI, V4RT77_9ROSI, V4S3V2_9ROSI, V4S7Y4_9ROSI, V4S8P3_9ROSI, V4SAF9_9ROSI, V4SNV2_9ROSI, V4SRI4_9ROSI, V4SVZ5_9ROSI, V4T3B1_9ROSI, V4TC65_9ROSI, V4TDW9_9ROSI, V4TVI0_9ROSI, V4TYQ5_9ROSI, V4TZW1_9ROSI, V4U3X8_9ROSI, V4U522_9ROSI, V4UTH3_9ROSI, V4W1Q2_9ROSI, V4WF21_9ROSI, V4WI81_9ROSI
Cargo concentration in the ER, and Transmembrane emp24 domain-containing protein: V4RH57_9ROSI, V4RZL0_9ROSI, V4S1T8_9ROSI, V4S1Y3_9ROSI, V4SA80_9ROSI, V4SAH9_9ROSI, V4SCQ2_9ROSI, V4SGH1_9ROSI, V4SIA1_9ROSI, V4T4H3_9ROSI, V4T7E9_9ROSI, V4T9A3_9ROSI, V4TDR7_9ROSI, V4TH28_9ROSI, V4TLY2_9ROSI, V4TQM7_9ROSI, V4TUZ4_9ROSI, V4TW25_9ROSI, V4U133_9ROSI, V4U1D9_9ROSI, V4U4Z9_9ROSI, V4U539_9ROSI, V4UB70_9ROSI, V4UIB1_9ROSI, V4V038_9ROSI, V4V0A5_9ROSI, V4VLB3_9ROSI, V4VZ40_9ROSI, V4WGJ2_9ROSI
COPII vesicle coat, and Guanine nucleotide-exchange factor Sec12-like: V4RH57_9ROSI, V4RZL0_9ROSI, V4S1T8_9ROSI, V4S1Y3_9ROSI, V4SA80_9ROSI, V4SAH9_9ROSI, V4SGH1_9ROSI, V4SIA1_9ROSI, V4T4H3_9ROSI, V4T9A3_9ROSI, V4TH28_9ROSI, V4TLY2_9ROSI, V4TQM7_9ROSI, V4TUZ4_9ROSI, V4TW25_9ROSI, V4U133_9ROSI, V4U1D9_9ROSI, V4U4Z9_9ROSI, V4UB70_9ROSI, V4V038_9ROSI, V4VLB3_9ROSI, V4VZ40_9ROSI, V4WGJ2_9ROSI
COPII vesicle coat: V4RZL0_9ROSI, V4S1T8_9ROSI, V4SAH9_9ROSI, V4SGH1_9ROSI, V4SIA1_9ROSI, V4T4H3_9ROSI, V4T9A3_9ROSI, V4TH28_9ROSI, V4TLY2_9ROSI, V4TQM7_9ROSI, V4TW25_9ROSI, V4U133_9ROSI, V4U1D9_9ROSI, V4U4Z9_9ROSI, V4V038_9ROSI, V4VLB3_9ROSI, V4VZ40_9ROSI, V4WGJ2_9ROSI
COPII-coated vesicle budding: V4RZL0_9ROSI, V4SAH9_9ROSI, V4T4H3_9ROSI, V4TH28_9ROSI, V4TQM7_9ROSI, V4U1D9_9ROSI, V4U4Z9_9ROSI, V4V038_9ROSI, V4VLB3_9ROSI, V4WGJ2_9ROSI
Sec23/Sec24 beta-sandwich, and Sec23-binding domain of Sec16: V4T4H3_9ROSI, V4TH28_9ROSI, V4TQM7_9ROSI, V4U4Z9_9ROSI, V4WGJ2_9ROSI
Regulation of COPII vesicle coating: V4S1T8_9ROSI, V4SGH1_9ROSI, V4T9A3_9ROSI, V4TLY2_9ROSI, V4U133_9ROSI
Preribosome, large subunit precursor, and Brix domain: V4RJJ3_9ROSI, V4RLC6_9ROSI, V4RRP5_9ROSI, V4S3V2_9ROSI, V4S8P3_9ROSI, V4SAF9_9ROSI, V4SNV2_9ROSI, V4SRI4_9ROSI, V4SVZ5_9ROSI, V4T3B1_9ROSI, V4TC65_9ROSI, V4TDW9_9ROSI, V4TVI0_9ROSI, V4U3X8_9ROSI, V4U522_9ROSI, V4W1Q2_9ROSI, V4WF21_9ROSI, V4WI81_9ROSI
COPI-mediated anterograde transport, and Small GTPase superfamily, ARF type: V4RJE3_9ROSI, V4RPZ1_9ROSI, V4RXY2_9ROSI, V4RZ12_9ROSI, V4S288_9ROSI, V4SFK3_9ROSI, V4SI49_9ROSI, V4SM07_9ROSI, V4SRY1_9ROSI, V4SUM9_9ROSI, V4SYK8_9ROSI, V4TA60_9ROSI, V4TF97_9ROSI, V4THA1_9ROSI, V4TK32_9ROSI, V4TQ49_9ROSI, V4TUX8_9ROSI, V4TXG5_9ROSI, V4TZ38_9ROSI, V4U2N7_9ROSI, V4U3Q7_9ROSI, V4U4Y2_9ROSI, V4U9Z0_9ROSI, V4UB80_9ROSI, V4UBL1_9ROSI, V4UBL3_9ROSI, V4UCZ1_9ROSI, V4UGV4_9ROSI, V4UM61_9ROSI, V4URX3_9ROSI, V4UVI3_9ROSI, V4UX68_9ROSI, V4VGD6_9ROSI, V4W700_9ROSI, V4W9B4_9ROSI
Mixed, incl. COPI vesicle coat, and Small GTPase superfamily, ARF type: V4RJE3_9ROSI, V4RPZ1_9ROSI, V4RXY2_9ROSI, V4RZ12_9ROSI, V4S288_9ROSI, V4SFK3_9ROSI, V4SI49_9ROSI, V4SM07_9ROSI, V4SRY1_9ROSI, V4SUM9_9ROSI, V4SYK8_9ROSI, V4TF97_9ROSI, V4TK32_9ROSI, V4TQ49_9ROSI, V4TUX8_9ROSI, V4TZ38_9ROSI, V4U2N7_9ROSI, V4U4Y2_9ROSI, V4U9Z0_9ROSI, V4UB80_9ROSI, V4UBL1_9ROSI, V4UBL3_9ROSI, V4UCZ1_9ROSI, V4UGV4_9ROSI, V4UM61_9ROSI, V4URX3_9ROSI, V4UVI3_9ROSI, V4UX68_9ROSI, V4W700_9ROSI, V4W9B4_9ROSI
Mixed, incl. COPI vesicle coat, and Sec7 domain: V4RPZ1_9ROSI, V4RXY2_9ROSI, V4RZ12_9ROSI, V4S288_9ROSI, V4SFK3_9ROSI, V4SI49_9ROSI, V4SM07_9ROSI, V4SRY1_9ROSI, V4SUM9_9ROSI, V4SYK8_9ROSI, V4TF97_9ROSI, V4TK32_9ROSI, V4TUX8_9ROSI, V4U2N7_9ROSI, V4UB80_9ROSI, V4UBL1_9ROSI, V4UBL3_9ROSI, V4UCZ1_9ROSI, V4UGV4_9ROSI, V4UM61_9ROSI, V4URX3_9ROSI, V4UVI3_9ROSI, V4W700_9ROSI, V4W9B4_9ROSI
COPI vesicle coat, and Sec7 domain: V4RPZ1_9ROSI, V4RXY2_9ROSI, V4RZ12_9ROSI, V4SFK3_9ROSI, V4SI49_9ROSI, V4SM07_9ROSI, V4SRY1_9ROSI, V4SUM9_9ROSI, V4SYK8_9ROSI, V4TF97_9ROSI, V4TK32_9ROSI, V4UBL1_9ROSI, V4UBL3_9ROSI, V4UCZ1_9ROSI, V4UGV4_9ROSI, V4URX3_9ROSI, V4UVI3_9ROSI, V4W700_9ROSI, V4W9B4_9ROSI
COPI vesicle coat: V4RPZ1_9ROSI, V4RXY2_9ROSI, V4RZ12_9ROSI, V4SI49_9ROSI, V4SM07_9ROSI, V4SRY1_9ROSI, V4UBL1_9ROSI, V4UBL3_9ROSI, V4UCZ1_9ROSI, V4UGV4_9ROSI, V4W700_9ROSI, V4W9B4_9ROSI
COPI vesicle coat: V4RPZ1_9ROSI, V4UBL3_9ROSI, V4UCZ1_9ROSI, V4UGV4_9ROSI, V4W700_9ROSI
Brix domain, and Ribosomal L28e/Mak16: V4RRP5_9ROSI, V4SRI4_9ROSI, V4TC65_9ROSI, V4TDW9_9ROSI, V4WF21_9ROSI, V4WI81_9ROSI
TRAPP complex: V4RM48_9ROSI, V4S201_9ROSI, V4SNT4_9ROSI, V4SW88_9ROSI, V4SZT9_9ROSI, V4TN42_9ROSI, V4TX79_9ROSI, V4U1H0_9ROSI, V4U967_9ROSI, V4U980_9ROSI, V4UC03_9ROSI, V4UGJ3_9ROSI, V4UGJ6_9ROSI, V4UH41_9ROSI, V4WJE3_9ROSI
TRAPP complex: V4S201_9ROSI, V4SNT4_9ROSI, V4SW88_9ROSI, V4SZT9_9ROSI, V4TN42_9ROSI, V4U1H0_9ROSI, V4U967_9ROSI, V4UGJ6_9ROSI, V4UH41_9ROSI, V4WJE3_9ROSI
Transport protein particle (TRAPP) component, and Trafficking protein particle complex subunit 2: V4SNT4_9ROSI, V4SZT9_9ROSI, V4U967_9ROSI, V4UH41_9ROSI, V4WJE3_9ROSI
RAB geranylgeranylation, and HOPS complex: V4S1L2_9ROSI, V4S9C0_9ROSI, V4SAN3_9ROSI, V4SB22_9ROSI, V4SBD1_9ROSI, V4SHI2_9ROSI, V4SIW0_9ROSI, V4SM34_9ROSI, V4SSZ8_9ROSI, V4SX10_9ROSI, V4SYH9_9ROSI, V4T3P1_9ROSI, V4T7U6_9ROSI, V4T914_9ROSI, V4TB16_9ROSI, V4TDS4_9ROSI, V4TFJ7_9ROSI, V4TIB1_9ROSI, V4TJ65_9ROSI, V4TJT8_9ROSI, V4TR34_9ROSI, V4TV33_9ROSI, V4TYP6_9ROSI, V4TZ91_9ROSI, V4U423_9ROSI, V4U715_9ROSI, V4U726_9ROSI, V4UB37_9ROSI, V4UBC7_9ROSI, V4UED7_9ROSI, V4UF96_9ROSI, V4UFD7_9ROSI, V4UG33_9ROSI, V4UGD8_9ROSI, V4UGR5_9ROSI, V4UHT4_9ROSI, V4UHZ6_9ROSI, V4UI41_9ROSI, V4UKU8_9ROSI, V4UPK0_9ROSI, V4UUV8_9ROSI, V4V522_9ROSI, V4VBP2_9ROSI, V4VCI2_9ROSI, V4VPZ0_9ROSI, V4W785_9ROSI
Rab subfamily of small GTPases, and HOPS complex: V4S1L2_9ROSI, V4SB22_9ROSI, V4SBD1_9ROSI, V4SHI2_9ROSI, V4SIW0_9ROSI, V4SM34_9ROSI, V4SSZ8_9ROSI, V4SX10_9ROSI, V4SYH9_9ROSI, V4T3P1_9ROSI, V4T7U6_9ROSI, V4T914_9ROSI, V4TB16_9ROSI, V4TDS4_9ROSI, V4TFJ7_9ROSI, V4TIB1_9ROSI, V4TJT8_9ROSI, V4TR34_9ROSI, V4TV33_9ROSI, V4TYP6_9ROSI, V4TZ91_9ROSI, V4U423_9ROSI, V4U715_9ROSI, V4U726_9ROSI, V4UB37_9ROSI, V4UBC7_9ROSI, V4UED7_9ROSI, V4UF96_9ROSI, V4UFD7_9ROSI, V4UG33_9ROSI, V4UGD8_9ROSI, V4UGR5_9ROSI, V4UHT4_9ROSI, V4UI41_9ROSI, V4UKU8_9ROSI, V4UPK0_9ROSI, V4UUV8_9ROSI, V4V522_9ROSI, V4VBP2_9ROSI, V4VCI2_9ROSI, V4W785_9ROSI
Rab subfamily of small GTPases, and Prenylation: V4S1L2_9ROSI, V4SB22_9ROSI, V4SIW0_9ROSI, V4SM34_9ROSI, V4SSZ8_9ROSI, V4SX10_9ROSI, V4SYH9_9ROSI, V4T3P1_9ROSI, V4T7U6_9ROSI, V4T914_9ROSI, V4TJT8_9ROSI, V4TR34_9ROSI, V4TV33_9ROSI, V4TYP6_9ROSI, V4TZ91_9ROSI, V4U726_9ROSI, V4UB37_9ROSI, V4UF96_9ROSI, V4UG33_9ROSI, V4UGR5_9ROSI, V4UKU8_9ROSI, V4UPK0_9ROSI, V4V522_9ROSI, V4VCI2_9ROSI
Rab subfamily of small GTPases, and GDP dissociation inhibitor: V4S1L2_9ROSI, V4SIW0_9ROSI, V4SM34_9ROSI, V4SSZ8_9ROSI, V4T3P1_9ROSI, V4T7U6_9ROSI, V4T914_9ROSI, V4TJT8_9ROSI, V4TR34_9ROSI, V4TV33_9ROSI, V4TYP6_9ROSI, V4TZ91_9ROSI, V4U726_9ROSI, V4UB37_9ROSI, V4UG33_9ROSI, V4UGR5_9ROSI, V4UPK0_9ROSI, V4V522_9ROSI, V4VCI2_9ROSI
Prenylation, and Rab subfamily of small GTPases: V4S1L2_9ROSI, V4SIW0_9ROSI, V4SSZ8_9ROSI, V4T3P1_9ROSI, V4T914_9ROSI, V4TJT8_9ROSI, V4TR34_9ROSI, V4TV33_9ROSI, V4TYP6_9ROSI, V4TZ91_9ROSI, V4UGR5_9ROSI, V4UPK0_9ROSI, V4V522_9ROSI, V4VCI2_9ROSI
Rab geranylgeranyltransferase activity, and Protein prenyltransferase, alpha subunit: V4TJT8_9ROSI, V4TR34_9ROSI, V4TV33_9ROSI, V4UGR5_9ROSI, V4V522_9ROSI
Mixed, incl. Rab GDI protein, and Early endosome to late endosome transport: V4S1L2_9ROSI, V4SIW0_9ROSI, V4SSZ8_9ROSI, V4T914_9ROSI, V4VCI2_9ROSI
HOPS complex, and Myb/SANT-like DNA-binding domain: V4SBD1_9ROSI, V4SHI2_9ROSI, V4TDS4_9ROSI, V4TFJ7_9ROSI, V4TIB1_9ROSI, V4U423_9ROSI, V4U715_9ROSI, V4UBC7_9ROSI, V4UED7_9ROSI, V4UFD7_9ROSI, V4UGD8_9ROSI, V4UHT4_9ROSI, V4UI41_9ROSI, V4UUV8_9ROSI, V4VBP2_9ROSI, V4W785_9ROSI
HOPS complex: V4TDS4_9ROSI, V4TFJ7_9ROSI, V4TIB1_9ROSI, V4U423_9ROSI, V4U715_9ROSI, V4UED7_9ROSI, V4UFD7_9ROSI, V4UHT4_9ROSI, V4VBP2_9ROSI, V4W785_9ROSI
HOPS complex: V4TFJ7_9ROSI, V4U423_9ROSI, V4UED7_9ROSI, V4UFD7_9ROSI, V4UHT4_9ROSI
Mixed, incl. VPS9 domain, and Wax synthase: V4S9C0_9ROSI, V4SAN3_9ROSI, V4TJ65_9ROSI, V4UHZ6_9ROSI, V4VPZ0_9ROSI
PeBoW complex, and NLE (NUC135) domain: V4S3V2_9ROSI, V4SAF9_9ROSI, V4SVZ5_9ROSI, V4U3X8_9ROSI, V4W1Q2_9ROSI
